Pathway: D-Amino acid metabolism - Neisseria leonii
KEGG pathway nln00470
Organism: Neisseria leonii (Prokaryotes > Bacteria > Betaproteobacteria > Neisseria)
The steps and any description are KEGG's general ones. This genome's genes are matched to them by orthology.
Only part of this genome's gene assignments is listed here.
Class: Metabolism > Metabolism of other amino acids

[Reactions]
- L-Alanine <=> D-Alanine (R00401, EC 5.1.1.1). Catalysed by alanine racemase: alr (ORY85_00050).
- D-Glutamate => UDP-N-acetylmuramoyl-L-alanyl-D-glutamate. ATP + UDP-N-acetylmuramoyl-L-alanine + D-Glutamate <=> ADP + Orthophosphate + UDP-N-acetylmuramoyl-L-alanyl-D-glutamate (R02783, EC 6.3.2.9). Catalysed by UDP-N-acetylmuramoylalanine--D-glutamate ligase: murD (ORY85_06735).
- L-Glutamate <=> D-Glutamate (R00260, EC 5.1.1.3). Catalysed by glutamate racemase: murI (ORY85_01130).
- LL-2,6-Diaminoheptanedioate <=> meso-2,6-Diaminoheptanedioate (R02735, EC 5.1.1.7). Catalysed by diaminopimelate epimerase: dapF (ORY85_04045).
- meso-2,6-Diaminoheptanedioate => L-Lysine. meso-2,6-Diaminoheptanedioate <=> L-Lysine + CO2 (R00451, EC 4.1.1.20). Catalysed by diaminopimelate decarboxylase: lysA (ORY85_07620).
